Galactose metabolism - Bacteroides faecium
KEGG pathway bfc00052
Organism: Bacteroides faecium (Prokaryotes > Bacteria > Bacteroidota > Bacteroides)
Derived from the reference map by orthology, which does not show that the pathway is active here.
Class: Metabolism > Carbohydrate metabolism

UDP-Galf biosynthesis, UDP-Glc => UDP-Galf (module M01004, complete in this genome)
Step 1: UDP-glucose <=> UDP-alpha-D-galactose (R00291, EC 5.1.3.2). Catalysed by UDP-glucose 4-epimerase: galE (BacF7301_19810).
Step 2: UDP-alpha-D-galactose <=> UDP-alpha-D-galactofuranose (R00505, EC 5.4.99.9). Catalysed by UDP-galactopyranose mutase: glf (BacF7301_06225).

Galactose degradation, Leloir pathway, galactose => alpha-D-glucose-1P (module M00632, partly present)
Step 1: D-Galactose <=> alpha-D-Galactose (R10619, EC 5.1.3.3). Catalysed by aldose 1-epimerase: BacF7301_06770, BacF7301_15535, BacF7301_15590.
Step 2: alpha-D-Galactose => alpha-D-Galactose 1-phosphate. ATP + alpha-D-Galactose <=> ADP + alpha-D-Galactose 1-phosphate (R01092, EC 2.7.1.6). Catalysed by galactokinase: galK (BacF7301_15580).
Step 3: alpha-D-Galactose 1-phosphate + UDP-glucose <=> UDP-alpha-D-galactose + D-Glucose 1-phosphate. Reaction R00955. No gene is listed for this step.
Step 4: UDP-alpha-D-galactose <=> UDP-glucose. Reaction R00291 (galE), as in step 1 of module M01004.

Further reactions
  D-Tagatose 6-phosphate <=> D-Tagatose 1,6-bisphosphate. D-Tagatose 6-phosphate + ATP <=> D-Tagatose 1,6-bisphosphate + ADP (R03236, EC 2.7.1.11). Catalysed by 6-phosphofructokinase 1: pfkA (BacF7301_25340); ATP-dependent phosphofructokinase / diphosphate-dependent phosphofructokinase: BacF7301_06185.
  D-Tagatose 6-phosphate <=> D-Tagatose 1,6-bisphosphate. CTP + D-Tagatose 6-phosphate <=> CDP + D-Tagatose 1,6-bisphosphate (R03237, EC 2.7.1.11). Catalysed by 6-phosphofructokinase 1: pfkA.
  D-Tagatose 6-phosphate <=> D-Tagatose 1,6-bisphosphate. UTP + D-Tagatose 6-phosphate <=> UDP + D-Tagatose 1,6-bisphosphate (R03238, EC 2.7.1.11). Catalysed by 6-phosphofructokinase 1: pfkA.
  D-Tagatose 6-phosphate <=> D-Tagatose 1,6-bisphosphate. ITP + D-Tagatose 6-phosphate <=> IDP + D-Tagatose 1,6-bisphosphate (R03239, EC 2.7.1.11). Catalysed by 6-phosphofructokinase 1: pfkA.
  Galactitol => Galactitol 1-phosphate. Galactitol + Protein N(pi)-phospho-L-histidine <=> Galactitol 1-phosphate + Protein histidine (R05570, EC 2.7.1.200). Catalysed by galactitol PTS system EIIC component: BacF7301_10175.
  Lactose => alpha-D-Glucose + D-Galactose. Lactose + H2O <=> alpha-D-Glucose + D-Galactose (R01678, EC 3.2.1.23). Catalysed by beta-galactosidase: BacF7301_03650, BacF7301_04700, BacF7301_06075, BacF7301_07965, BacF7301_09950, BacF7301_10950, BacF7301_12410, BacF7301_13675, BacF7301_17710, BacF7301_17810, BacF7301_18800, BacF7301_22820, BacF7301_23130, BacF7301_14560.
  alpha-D-Glucose <=> alpha-D-Glucose 6-phosphate. ATP + alpha-D-Glucose <=> ADP + alpha-D-Glucose 6-phosphate (R01786, EC 2.7.1.1, 2.7.1.2). Catalysed by hexokinase: BacF7301_24245; glucokinase: BacF7301_01345, BacF7301_13555.
  Galactan => D-Galactose. Galactan + H2O <=> D-Galactose + Galactan (R01105, EC 3.2.1.23). Catalysed by beta-galactosidase: BacF7301_03650, BacF7301_04700, BacF7301_06075, BacF7301_07965, BacF7301_09950, BacF7301_10950, BacF7301_12410, BacF7301_13675, BacF7301_17710, BacF7301_17810, BacF7301_18800, BacF7301_22820, BacF7301_23130, BacF7301_14560; beta-galactosidase: BacF7301_07840, BacF7301_10520, BacF7301_10525, BacF7301_11590, BacF7301_01935.
  alpha-D-Galactosyl-(1->3)-1D-myo-inositol <=> D-Galactose + myo-Inositol. alpha-D-Galactosyl-(1->3)-1D-myo-inositol + H2O <=> myo-Inositol + D-Galactose (R01194, EC 3.2.1.22). Catalysed by alpha-galactosidase: BacF7301_06470, BacF7301_03215.
  Raffinose => Sucrose. Raffinose + H2O <=> D-Galactose + Sucrose (R01103, EC 3.2.1.22). Catalysed by alpha-galactosidase: BacF7301_06470, BacF7301_03215.
  Sucrose => D-Glucose + D-Fructose. Sucrose + H2O <=> D-Fructose + D-Glucose (R00801, EC 3.2.1.20, 3.2.1.26). Catalysed by alpha-glucosidase: BacF7301_02895, BacF7301_02980, BacF7301_04585, BacF7301_09650, BacF7301_14490, BacF7301_19410, BacF7301_24250, BacF7301_00190, BacF7301_02855; beta-fructofuranosidase: BacF7301_23705.
  Raffinose => Melibiose. Raffinose + H2O <=> Melibiose + D-Fructose (R02410, EC 3.2.1.26). Catalysed by beta-fructofuranosidase: BacF7301_23705.
  Melibiose => D-Galactose + D-Glucose. Melibiose + H2O <=> D-Galactose + D-Glucose (R01101, EC 3.2.1.22). Catalysed by alpha-galactosidase: BacF7301_06470, BacF7301_03215.
  Stachyose => D-Galactose + Raffinose. Stachyose + H2O <=> Raffinose + D-Galactose (R03634, EC 3.2.1.22). Catalysed by alpha-galactosidase: BacF7301_06470, BacF7301_03215.
  Stachyose => D-Gal alpha 1->6D-Gal alpha 1->6D-Glucose. Stachyose + H2O <=> D-Gal alpha 1->6D-Gal alpha 1->6D-Glucose + D-Fructose (R03635, EC 3.2.1.26). Catalysed by beta-fructofuranosidase: BacF7301_23705.
  D-Gal alpha 1->6D-Gal alpha 1->6D-Glucose => Melibiose + D-Galactose. D-Gal alpha 1->6D-Gal alpha 1->6D-Glucose + H2O <=> D-Galactose + Melibiose (R05549, EC 3.2.1.22). Catalysed by alpha-galactosidase: BacF7301_06470, BacF7301_03215.
  D-Glucose 1-phosphate <=> alpha-D-Glucose 6-phosphate (R00959, EC 5.4.2.2). Catalysed by phosphoglucomutase: BacF7301_22730.
  3-beta-D-Galactosyl-sn-glycerol <=> Glycerol + D-Galactose. 3-beta-D-Galactosyl-sn-glycerol + H2O <=> D-Galactose + Glycerol (R01104, EC 3.2.1.22). Catalysed by alpha-galactosidase: BacF7301_06470, BacF7301_03215.
  Epimelibiose <=> D-Mannose + D-Galactose. Epimelibiose + H2O <=> D-Mannose + D-Galactose (R01329, EC 3.2.1.22). Catalysed by alpha-galactosidase: BacF7301_06470, BacF7301_03215.
  Melibiitol <=> D-Sorbitol + D-Galactose. Melibiitol + H2O <=> D-Sorbitol + D-Galactose (R02926, EC 3.2.1.22). Catalysed by alpha-galactosidase: BacF7301_06470, BacF7301_03215.

Modules complete in this genome
  UDP-Galf biosynthesis, UDP-Glc => UDP-Galf (M01004)
